Organism: Legionella sainthelensi. Proteins placed by automatic annotation (unreviewed entries).

Member: UDP-N-acetylglucosamine diphosphorylase (EC 2.7.7.23); glucosamine-1-phosphate N-acetyltransferase (EC 2.3.1.157). Genes: glmU (CAB17_05000, A0A2H5FIX2)
  N-acetyl-alpha-D-glucosamine 1-phosphate + UTP + H(+) = UDP-N-acetyl-alpha-D-glucosamine + diphosphate [RHEA:13509]
  alpha-D-glucosamine 1-phosphate + acetyl-CoA = N-acetyl-alpha-D-glucosamine 1-phosphate + CoA + H(+) [RHEA:13725]
Member: UDP-3-O-(3-hydroxymyristoyl)glucosamine N-acyltransferase (EC 2.3.1.191). Genes: lpxD (CAB17_03365, A0A2H5FI28)
  a UDP-3-O-[(3R)-3-hydroxyacyl]-alpha-D-glucosamine + a (3R)-hydroxyacyl-[ACP] = a UDP-2-N,3-O-bis[(3R)-3-hydroxyacyl]-alpha-D-glucosamine + holo-[ACP] + H(+) [RHEA:53836]
Member: lipid-A-disaccharide synthase (EC 2.4.1.182). Genes: lpxB (CAB17_14875, A0A2H5FNR1)
  a lipid X + a UDP-2-N,3-O-bis[(3R)-3-hydroxyacyl]-alpha-D-glucosamine = a lipid A disaccharide + UDP + H(+) [RHEA:67828]

Pathway: LPS lipid A biosynthesis (bacterial outer membrane biogenesis) in Legionella sainthelensi.
